Organism: Erigeron canadensis
Source: MapMan bin assignment (PLAZA 5.0)

Genes assigned to this bin (1):
- ECA233G5361

MapMan bin: Cytoskeleton organisation > actin and tubulin folding > CCT chaperonin folding complex > subunit gamma (CCT3)
Identifier: 20.3.1.3
Parent bin: Cytoskeleton organisation > actin and tubulin folding > CCT chaperonin folding complex
